Putrescine biosynthesis III

Organism: Capsella rubella
Source: Plant Reactome R-CRU-1119551; GO: obsolete putrescine biosynthetic process from arginine, via ornithine (GO:0033387)

Inferred computationally, by protein orthology, from the curated rice pathway; names of forms and residue numbers follow that pathway's proteins.

Part of: Amine and polyamine biosynthesis

Steps:

Reaction 1: Ornithine decarboxylase
Equation: L-Orn -> CO2 + Putrescine
Compartment: cytosol
Enzyme or catalyst: Homologues of pyridoxal-dependent decarboxylase protein (LOC_OS02G24354.1), ornithine decarboxylase activity (EC 4.1.1.17)
Where:
  L-Orn = L-ornithinium(1+)
  Putrescine = 1,4-butanediammonium
  Homologues of pyridoxal-dependent decarboxylase protein (LOC_OS02G24354.1) = any of Carubv10008967m, Carubv10000820m
Leads on, in another pathway, to: Spermidine synthase (in Spermidine biosynthesis)

Genes (2): Carubv10000820m, Carubv10008967m